Organism: [Brevibacterium] flavum. Proteins placed by automatic annotation (unreviewed entries).

Other members. Genes: acpP (YH66_10885, A0A0F6WR84)

Pathway: fatty acid biosynthesis (lipid metabolism) in [Brevibacterium] flavum.
